One subsystem of Xam_rpfCGH_CSM_workspace (davidoctaviobotero/Xpm_metabolic_model), a genome-scale metabolic model of Xanthomonas phaseoli pv. manihotis str. CIO151: 13 reactions and 18 genes.
The model file names no subsystems; reactions are grouped by the subsystem or pathway that their identifiers have in BiGG, VMH, KEGG or MetaCyc, so a group may be only a fragment of its pathway.

reaction | equation | compartment | EC | gene rule | PMID
Iron (II) transport via ABC system | ATP C10H12N5O13P3 [cytosol] + H2O [cytosol] + Fe2+ [extracellular space] → H+ [cytosol] + ADP C10H12N5O10P2 [cytosol] + Phosphate [cytosol] + Fe2+ [cytosol] | several | - | 1185660.4.peg.1902 | -
D-glucose transport via PEP:Pyr PTS | Pyruvate [cytosol] + D-Glucose 6-phosphate [cytosol] ⇌ Phosphoenolpyruvate [cytosol] + D-Glucose [extracellular space] | several | - | unknown genes and (1185660.4.peg.2139 or 1185660.4.peg.2706) and unknown gene | -
Hexadecanoate transport via proton symport | H+ [extracellular space] + Hexadecanoate (n-C16:0) [extracellular space] ⇌ H+ [cytosol] + Hexadecanoate (n-C16:0) [cytosol] | several | - | 1185660.4.peg.14 | -
Potassium transport via uniport (facilitated diffusion) | Potassium [extracellular space] ⇌ Potassium [cytosol] | several | - | 1185660.4.peg.1275 | -
MG2t | Magnesium [extracellular space] ⇌ Magnesium [cytosol] | several | - | 1185660.4.peg.2098 | -
MNXR27856 | H+ [extracellular space] + Thiamin monophosphate [extracellular space] → H+ [cytosol] + Thiamin monophosphate [cytosol] | several | - | unknown gene | -
MQN7t | Menaquinone 7 C46H64O2 [extracellular space] → Menaquinone 7 C46H64O2 [cytosol] | several | - | unknown gene | -
Octadecanoate transport via proton symport | H+ [extracellular space] + Octadecanoate (n-C18:0) [extracellular space] ⇌ H+ [cytosol] + Octadecanoate (n-C18:0) [cytosol] | several | - | 1185660.4.peg.14 | -
Phosphate transport via ABC system | H+ [cytosol] + ADP C10H12N5O10P2 [cytosol] + 2 Phosphate [cytosol] ⇌ ATP C10H12N5O13P3 [cytosol] + H2O [cytosol] + Phosphate [extracellular space] | several | 3.6.3.27 | 1185660.4.peg.1429 and 1185660.4.peg.1430 and (1185660.4.peg.1432 or 1185660.4.peg.1434) and 1185660.4.peg.1431 | -
L-proline transport via ABC system | ATP C10H12N5O13P3 [cytosol] + H2O [cytosol] + L-Proline [extracellular space] → ADP C10H12N5O10P2 [cytosol] + Phosphate [cytosol] + H+ [extracellular space] + L-Proline [cytosol] | several | - | 1185660.4.peg.159 or 1185660.4.peg.160 | -
Sulfate transport in via proton symport | H+ [extracellular space] + Sulfate [extracellular space] ⇌ H+ [cytosol] + Sulfate [cytosol] | several | - | 1185660.4.peg.620 or 1185660.4.peg.3568 | -
Spermidine transport via ABC system | ATP C10H12N5O13P3 [cytosol] + H2O [cytosol] + Spermidine [extracellular space] → H+ [cytosol] + ADP C10H12N5O10P2 [cytosol] + Phosphate [cytosol] + Spermidine [cytosol] | several | 3.6.3.31 | unknown genes and 1185660.4.peg.2103 and 1185660.4.peg.2101 and 1185660.4.peg.2102 and unknown gene | -
Tetradecanoate transport via proton symport | H+ [extracellular space] + Tetradecanoate (n-C14:0) [extracellular space] ⇌ H+ [cytosol] + Tetradecanoate (n-C14:0) [cytosol] | several | - | 1185660.4.peg.14 | -

Genes: 1185660.4.peg.1902, 1185660.4.peg.2139, 1185660.4.peg.2706, 1185660.4.peg.14, 1185660.4.peg.1275, 1185660.4.peg.2098, 1185660.4.peg.1429, 1185660.4.peg.1430, 1185660.4.peg.1432, 1185660.4.peg.1434, 1185660.4.peg.1431, 1185660.4.peg.159, 1185660.4.peg.160, 1185660.4.peg.620, 1185660.4.peg.3568, 1185660.4.peg.2103, 1185660.4.peg.2101, 1185660.4.peg.2102

Subsystem: Transport